MRPL58: predicted functional interactions
Reactome functional interaction network. Organism: Homo sapiens.

- MRPL58 has a predicted functional interaction (classifier score) with HARS2 (0.91), MTRFR (0.92), SARS2 (0.91), TSFM (0.92).